A KEGG organism pathway
Organism: Wenyingzhuangia fucanilytica (Prokaryotes > Bacteria > Bacteroidota > Wenyingzhuangia)
The steps and any description are KEGG's general ones. This genome's genes are matched to them by orthology.

Genes:
* AXE80_04110: hypothetical protein [K12340]
* AXE80_05260: transporter [K12340]
* AXE80_11760: hypothetical protein [K12340]
* AXE80_12865: preprotein translocase subunit SecD [K12257]
* AXE80_12560: preprotein translocase subunit SecG [K03075]
* AXE80_11400: preprotein translocase subunit SecY [K03076]
* AXE80_03995: preprotein translocase [K03210]
* AXE80_02315: membrane protein insertase YidC [K03217]
* secA (AXE80_05395): preprotein translocase subunit SecA [K03070; EC 7.4.2.8]
* AXE80_01890: signal recognition particle-docking protein FtsY [K03110]
* AXE80_04040: signal recognition particle [K03106; EC 3.6.5.4]
* AXE80_12435: Sec-independent protein secretion pathway component [K03116]
* AXE80_13520: twin-arginine translocation protein, TatA/E family subunit [K03116]
* AXE80_08345: preprotein translocase subunit TatC [K03118]

This pathway is Bacterial secretion system - Wenyingzhuangia fucanilytica.
KEGG pathway wfu03070
Class: Environmental Information Processing > Membrane transport

Gram-negative bacteria secrete a wide range of proteins whose functions include biogenesis of organelles, such as pilli and flagella, nutrient acquisition, virulence, and efflux of drugs and other toxins. Six distinct secretion systems have been shown to mediate protein export through the inner and outer membranes of Gram-negative bacteria. These pathways are highly conserved throughout the Gram-negative bacterial species. In Gram-positive bacteria, secreted proteins are commonly translocated across the single membrane by the Sec pathway or the two-arginine (Tat) pathway.
